Protein lipoylation via endogenous pathway in Pseudomonas asplenii

Class: Protein modification. Proteins placed by automatic annotation (unreviewed entries).

Sub-pathway: protein N(6)-(lipoyl)lysine from octanoyl-[acyl-carrier-protein]
Step 1 of 2: lipoyl(octanoyl) transferase (EC 2.3.1.181). Genes: lipB (PF66_04278, A0A0N0VIW9), lipB (SAMN05216598_0739, A0A1H6N1H6)
  octanoyl-[ACP] + L-lysyl-[protein] = N(6)-octanoyl-L-lysyl-[protein] + holo-[ACP] + H(+) [RHEA:17665]
Step 2 of 2: lipoyl synthase (EC 2.8.1.8). Genes: lipA (PF66_04279, A0A0N0E2P3), lipA (SAMN05216598_0738, A0A1H1Q0R8)
  [[Fe-S] cluster scaffold protein carrying a second [4Fe-4S](2+) cluster] + N(6)-octanoyl-L-lysyl-[protein] + 2 oxidized [2Fe-2S]-[ferredoxin] + 2 S-adenosyl-L-methionine + 4 H(+) = [[Fe-S] cluster scaffold protein] + N(6)-[(R)-dihydrolipoyl]-L-lysyl-[protein] + 4 Fe(3+) + 2 hydrogen sulfide + 2 5'-deoxyadenosine + 2 L-methionine + 2 reduced [2Fe-2S]-[ferredoxin] [RHEA:16585]
